One subsystem of AGORA2 Bacillus kwashiorkori SIT6, a genome-scale metabolic model of Bacillus kwashiorkori SIT6, version 2.01: 8 reactions and 7 genes.

reaction | equation | compartment | EC | gene rule | PMID
Alanine dehydrogenase (EC 1.4.1.1) | L-alanine + H2O + NAD+ <-> H+ + NADH + Ammonium + Pyruvate | cytosol | 1.4.1.1 | BN1242_RS09880 | -
Alanine Racemase | L-alanine <-> D-alanine | cytosol | 5.1.1.1 | BN1242_RS02515 | -
D-alanine--D-alanine ligase (EC 6.3.2.4) | 2 D-alanine + ATP -> ADP + D-Alanyl-D-alanine + H+ + phosphate | cytosol | 6.3.2.4 | - | -
D-Amino acid dehydrogenase | D-alanine + FAD + H2O -> FADH2 + Ammonium + Pyruvate | cytosol | 1.4.99.1 | BN1242_RS07435 | -
Asparagine Synthase (Glutamine-Hydrolysing) | L-aspartate + ATP + L-glutamine + H2O -> AMP + L-asparagine + L-glutamate + H+ + Diphosphate | cytosol | 6.3.5.4 | BN1242_RS03305 | -
L-Asparagine Amidohydrolase / Cyanoamino Acid Metabolism / Nitrogen Metabolism Ec:3.5.1.1 Ec:3.5.1.38 | L-asparagine + H2O -> L-aspartate + Ammonium | cytosol | 3.5.1.38 | BN1242_RS11920 | -
L-aspartase | L-aspartate -> Fumarate + Ammonium | cytosol | 4.3.1.1 | BN1242_RS08795 | -
Aspartate Transaminase | 2-Oxoglutarate + L-aspartate <-> L-glutamate + Oxaloacetate | cytosol | 2.6.1.1 | BN1242_RS12150 | -

Genes: BN1242_RS09880, BN1242_RS02515, BN1242_RS03305, BN1242_RS08795, BN1242_RS12150, BN1242_RS07435, BN1242_RS11920

Subsystem: Alanine and aspartate metabolism